One subsystem of EMBL GEMs Flavobacterium caeni CGMCC 1 7031, a genome-scale metabolic model of Flavobacterium caeni CGMCC 1 7031: 3 reactions and 2 genes.
The model file names no subsystems; reactions are grouped by the subsystem or pathway that their identifiers have in BiGG, VMH, KEGG or MetaCyc, so a group may be only a fragment of its pathway.

reaction | equation | compartment | EC | gene rule | PMID
Alpha-N-arabinofuranosidase | 2 H2O + Alpha-L-Arabinan (3 subunits) => 3 L-Arabinose | extracellular space | - | WP_091141703.1 | -
Ribitol transport in via proton symporter | H+ [extracellular space] + Ribitol [extracellular space] => H+ [cytosol] + Ribitol [cytosol] | several | - | - | -
Ribitol dehydrogenase | NAD+ + Ribitol <=> H+ + NADH + D-Ribulose | cytosol | 1.1.1.56 | WP_091140860.1 | -

Genes: WP_091141703.1, WP_091140860.1

Subsystem: Pentose and glucuronate interconversions